138300.6 (emmamglass/ProbioticsAndWomensHealth): Synthesis and degradation of ketone bodies
Organism: Kytococcus schroeteri
4 reactions and 7 genes.
The model file names no subsystems; reactions are grouped by the subsystem or pathway that their identifiers have in BiGG, VMH, KEGG or MetaCyc, so a group may be only a fragment of its pathway.
Identifiers like kse:Ksed_10310 are KEGG genes, often of other species, which seem to stand in for this genome's matching genes.

1. 3-Hydroxybutanoate:Nad+ Oxidoreductase, Glyoxysome (rxn34633_c), EC 1.1.1.30
   (R)-3-Hydroxybutanoate + NAD ⇌ Acetoacetate + NADH + H+  (cytosol)
   Genes: kse:Ksed_10310 or sna:Snas_6457

2. Succinyl-Coa:Acetoacetate Coa-Transferase (rxn00290_c), EC 2.8.3.5
   Acetoacetate + Succinyl-CoA ⇌ Acetoacetyl-CoA + Succinate  (cytosol)
   Genes: kse:Ksed_08500 or bfv:C628_06315 or kse:Ksed_08490

3. Hydroxymethylglutaryl Coa Synthase, Mitochondrial (rxn30395_c), EC 2.3.3.10, 4.1.3.5
   H2O + Acetyl-CoA + Acetoacetyl-CoA → CoA + H+ + HMG-CoA  (cytosol)
   Genes: aamb:D1866_01425

4. Hydroxymethylglutaryl Coenzyme A Lyase (rxn27937_c), EC 4.1.3.4
   HMG-CoA → Acetyl-CoA + Acetoacetate  (cytosol)
   Genes: kse:Ksed_21580